Malonyl-CoA biosynthesis in Cottoperca gobio

Class: Lipid metabolism. Proteins placed by automatic annotation (unreviewed entries).

Other members. Genes: acacb (A0A6J2QAM8), acaca (A0A6J2R2C5)
